One subsystem of EMBL GEMs Planktothrix agardhii NIVA CYA 126 8, a genome-scale metabolic model of Planktothrix agardhii NIVA CYA 126 8: 24 reactions and 35 genes.
The model file names no subsystems; reactions are grouped by the subsystem or pathway that their identifiers have in BiGG, VMH, KEGG or MetaCyc, so a group may be only a fragment of its pathway.

1. Enolase, EC 4.2.1.11
   D-Glycerate 2-phosphate <=> H2O + Phosphoenolpyruvate  (cytosol)
   Genes: eno [WP_026787537_1]

2. Pyruvate kinase, EC 2.7.1.40
   ADP + H+ + Phosphoenolpyruvate => ATP + Pyruvate  (cytosol)
   Genes: pyk [WP_042156627_1] or WP_042157837.1

3. L-lactate dehydrogenase, EC 1.1.1.27
   L-Lactate + NAD+ <=> H+ + NADH + Pyruvate  (cytosol)

4. Pyruvate dehydrogenase, EC 2.3.1.12
   CoA + NAD+ + Pyruvate => Acetyl-CoA + CO2 + NADH  (cytosol)
   Genes: NMG88_RS04885 [WP_042152305_1] and WP_042154603.1 and WP_081846457.1

5. Pyruvate-ferredoxin oxidoreductase, EC 1.2.7.1, 1.2.7.11
   CoA + Pyruvate + 2 Oxidized ferredoxin => Acetyl-CoA + CO2 + H+ + 2 Reduced ferredoxin  (cytosol)
   Genes: WP_042155052.1

6. Phosphoenolpyruvate synthase, EC 2.7.9.2
   ATP + H2O + Pyruvate => AMP + 2 H+ + Phosphoenolpyruvate + Phosphate  (cytosol)
   Genes: WP_042151402.1 or WP_042152000.1 or WP_042154412.1 or WP_042155857.1

7. Glucose-1-phosphatase, EC 3.1.3.10
   D-Glucose 1-phosphate + H2O => D-Glucose + Phosphate  (periplasm)
   Genes: WP_042151366.1

8. Glucose 6 phosphate isomerase, EC 5.3.1.9
   Beta D glucose 6 phosphate <=> D-Fructose 6-phosphate  (cytosol)
   Genes: NMG88_RS15515 [WP_042154237_1]

9. Fructose 6-phosphate aldolase, EC 4.1.2
   D-Fructose 6-phosphate <=> Dihydroxyacetone + Glyceraldehyde 3-phosphate  (cytosol)
   Genes: NMG88_RS15620 [WP_042154200_1]

10. Fructose-bisphosphate aldolase, EC 4.1.2.13
   D-Fructose 1,6-bisphosphate <=> Dihydroxyacetone phosphate + Glyceraldehyde 3-phosphate  (cytosol)
   Genes: fba [WP_026793361_1]

11. Triose-phosphate isomerase, EC 5.3.1.1
   Dihydroxyacetone phosphate <=> Glyceraldehyde 3-phosphate  (cytosol)
   Genes: tpiA [WP_026786618_1]

12. Glyceraldehyde-3-phosphate dehydrogenase, EC 1.2.1.59
   Glyceraldehyde 3-phosphate + NAD+ + Phosphate <=> 3-Phospho-D-glyceroyl phosphate + H+ + NADH  (cytosol)
   Genes: gap [WP_026798124_1]

13. Glyceraldehyde-3-phosphate dehydrogenase (NAD(P)+) (phosphorylating), EC 1.2.1.59
   3-Phospho-D-glyceroyl phosphate + H+ + NADPH => Glyceraldehyde 3-phosphate + NADP+ + Phosphate  (cytosol)
   Genes: NMG88_RS02185 [WP_042151414_1]

14. Phosphoglycerate kinase, EC 2.7.2.3
   3-Phospho-D-glycerate + ATP <=> 3-Phospho-D-glyceroyl phosphate + ADP  (cytosol)
   Genes: WP_042152714.1

15. Phosphofructokinase, EC 2.7.1.11
   ATP + D-Fructose 6-phosphate => ADP + D-Fructose 1,6-bisphosphate + H+  (cytosol)
   Genes: NMG88_RS17290 [WP_027250148_1]

16. Fructose-bisphosphatase, EC 3.1.3.11
   D-Fructose 1,6-bisphosphate + H2O => D-Fructose 6-phosphate + Phosphate  (cytosol)
   Genes: fbp [WP_027250140_1] or NMG88_RS11685 [WP_042155150_1] or glpX [WP_042157991_1]

17. Glucose-6-phosphate isomerase, EC 5.3.1.9
   D-Glucose 6-phosphate <=> D-Fructose 6-phosphate  (cytosol)
   Genes: NMG88_RS15515 [WP_042154237_1]

18. Hexokinase (D-glucose:ATP), EC 2.7.1.2
   ATP + D-Glucose => ADP + D-Glucose 6-phosphate + H+  (cytosol)
   Genes: WP_042155879.1 or WP_042155892.1

19. Phosphoglycerate mutase, EC 5.4.2.12
   D-Glycerate 2-phosphate <=> 3-Phospho-D-glycerate  (cytosol)
   Genes: NMG88_RS03380 [WP_026786804_1] or sixA [WP_026796335_1] or WP_042151015.1 or NMG88_RS10110 [WP_042155515_1] or NMG88_RS21295 [WP_042156595_1]

20. 1,4-alpha-glucan branching enzyme (glycogen -> bglycogen), EC 2.4.1.18
   Glycogen => Branching glycogen  (cytosol)
   Genes: WP_042155106.1

21. Glycogen phosphorylase, EC 2.4.1.1
   Branching glycogen + Phosphate => D-Glucose 1-phosphate  (cytosol)
   Genes: NMG88_RS14860 [WP_026796549_1]

22. Glucose-1-phosphate adenylyltransferase, EC 2.7.7.27
   ATP + D-Glucose 1-phosphate + H+ => ADPglucose + Diphosphate  (cytosol)
   Genes: WP_042151366.1

23. Glycogen synthase (ADPGlc), EC 2.4.1.21
   ADPglucose => ADP + Glycogen + H+  (cytosol)
   Genes: glgA [WP_042151900_1] or WP_042151943.1

24. Glycogen phosphorylase
   Glycogen + Phosphate => D-Glucose 1-phosphate  (cytosol)
   Genes: NMG88_RS14860 [WP_026796549_1] or WP_042155106.1 or WP_042156734.1

Subsystem: Glycolysis / Gluconeogenesis